FMN biosynthesis in Komagataeibacter sucrofermentans

Class: Cofactor biosynthesis. Proteins placed by automatic annotation (unreviewed entries).

Sub-pathway: FMN from riboflavin (ATP route)
Step 1 of 1: riboflavin kinase (EC 2.7.1.26); FAD synthase (EC 2.7.7.2). Genes: ribF (CFR77_07505, A0A318QPK5)
  riboflavin + ATP = FMN + ADP + H(+) [RHEA:14357]
  FMN + ATP + H(+) = FAD + diphosphate [RHEA:17237]
